Organism: Danio rerio

Inferred computationally, by protein orthology, from the curated human pathway; names of forms and residue numbers follow that pathway's proteins.

Steps in order:

Reaction 1: AKR1B1 reduces Glc to D-sorbitol
Glc + NADPH + H+ => NADP+ + D-sorbitol
Compartment: cytosol
Enzyme or catalyst: AKR1B1 (akr1b1.2), aldose reductase (NADPH) activity (EC 1.1.1.21)
Where:
  Glc = D-glucopyranose
  D-sorbitol = D-glucitol
PMID: 2112546, 1420136, 14401390, 8281941, 15272156, 18220710
Leads to: step 2

Reaction 2: SORD oxidizes D-sorbitol to Fru
D-sorbitol + NAD => NADH + keto-D-Fru + H+
Compartment: cytosol
Enzyme or catalyst: SORD tetramer, L-iditol 2-dehydrogenase (NAD+) activity (EC 1.1.1.14)
Where:
  keto-D-Fru = keto-D-fructose
  SORD tetramer = complex of 4 SORD:Zn2+
  SORD:Zn2+ = complex of SORD, Zn2+
PMID: 2691249, 14401391, 6870831, 12962626

Participating genes (2): akr1b1.2, sord

These steps make up the pathway: Fructose biosynthesis
Reactome R-DRE-5652227; GO: fructose biosynthetic process (GO:0046370)

Parent pathway: Fructose metabolism

PMID: 16278369, 14401391, 18220710